Lipoprotein biosynthesis (N-acyl transfer) in Prochlorococcus marinus str. MIT 9301

Class: Protein modification. Proteins placed by automatic annotation (unreviewed entries).

Member: apolipoprotein N-acyltransferase (EC 2.3.1.269). Genes: lnt (P9301_14771, A3PEC5)
  N-terminal S-1,2-diacyl-sn-glyceryl-L-cysteinyl-[lipoprotein] + a glycerophospholipid = N-acyl-S-1,2-diacyl-sn-glyceryl-L-cysteinyl-[lipoprotein] + a 2-acyl-sn-glycero-3-phospholipid + H(+) [RHEA:48228]
